Pantothenate/CoA biosynthesis in Haemophilus influenzae 477

Genome GCF_000931575.1 (Gammaproteobacteria); 5 of 13 orthologous groups present.

- GadA, Aspartate 1-decarboxylase (COG0076; EC 4.1.1.11): NTHI477_RS03750 (WP_011272306.1, 511 aa)
- CoaA, Pantothenate kinase (COG1072; EC 2.7.1.33): NTHI477_RS08550 (WP_044332983.1, 311 aa)
- CoaBC, Phosphopantothenoylcysteine synthetase (COG0452; EC 4.1.1.36;EC 6.3.2.5): NTHI477_RS03715 (WP_011272308.1, 400 aa)
- CoaD, Phosphopantetheine adenylyltransferase (COG0669; EC 2.7.7.3): NTHI477_RS08690 (WP_042601566.1, 156 aa)
- CoaE, Dephospho-CoA kinase (COG0237; EC 2.7.1.24): NTHI477_RS04040 (WP_038440314.1, 206 aa)
Not found in this genome: PanB (COG0413), PanE (COG1893), PanD (COG0853), PanC (COG0414), aPPS (COG1701), PanK (COG5146), PoK (COG1829), CAB4 (COG1019)
